Organism: Achromobacter pulmonis. Proteins placed by automatic annotation (unreviewed entries).

Sub-pathway: XMP from IMP
Step 1 of 1: IMP dehydrogenase (EC 1.1.1.205). Genes: guaB (C1I89_06395, A0A2N8KKB0), guaB (LMG26788_00066, A0A6S7DAW5)
  IMP + NAD(+) + H2O = XMP + NADH + H(+) [RHEA:11708]

Pathway: XMP biosynthesis via de novo pathway (purine metabolism) in Achromobacter pulmonis.
